Organism: Amphibacillus marinus. Proteins placed by automatic annotation (unreviewed entries).

Sub-pathway: UDP-N-acetyl-alpha-D-glucosamine from N-acetyl-alpha-D-glucosamine 1-phosphate
Step 1 of 1: UDP-N-acetylglucosamine diphosphorylase (EC 2.7.7.23); glucosamine-1-phosphate N-acetyltransferase (EC 2.3.1.157). Genes: glmU (SAMN04488134_11811, A0A1H8TQR0)
  N-acetyl-alpha-D-glucosamine 1-phosphate + UTP + H(+) = UDP-N-acetyl-alpha-D-glucosamine + diphosphate [RHEA:13509]
  alpha-D-glucosamine 1-phosphate + acetyl-CoA = N-acetyl-alpha-D-glucosamine 1-phosphate + CoA + H(+) [RHEA:13725]

Pathway: UDP-N-acetyl-alpha-D-glucosamine biosynthesis (nucleotide-sugar biosynthesis) in Amphibacillus marinus.
